Arginine and proline metabolism in Bacteroides thetaiotaomicron 3731
Subsystem of AGORA2 Bacteroides thetaiotaomicron 3731, a genome-scale metabolic model of Bacteroides thetaiotaomicron 3731, version 2.01. It holds 19 reactions and 17 genes.

- 5-Deoxyadenosine + H2O => 5-deoxyribose + Adenine in the cytosol. 5-deoxyadenosine nuclosidase, no gene assigned.
- N-acetyl-L-glutamate(2-) + ATP => N-acetyl-L-gamma-glutamyl phosphate(3-) + ADP in the cytosol. acetylglutamate kinase (EC 2.7.2.8), encoded by Bacteroides_thetaiotaomicron_3731.RAST.CDS.1384.
- N(2)-acetyl-L-ornithine + Carbamoyl phosphate => N-Acetyl-L-citrulline + phosphate in the cytosol. N-acetylornithine carbamoyltransferase (EC 2.1.3.9), encoded by Bacteroides_thetaiotaomicron_3731.RAST.CDS.4339.
- N(2)-acetyl-L-ornithine + 2-Oxoglutarate <=> 2-acetamido-5-oxopentanoate + L-glutamate in the cytosol. acetylornithine transaminase (EC 2.6.1.11), encoded by Bacteroides_thetaiotaomicron_3731.RAST.CDS.2664.
- ATP + L-glutamate => ADP + L-Glutamate 5-phosphate in the cytosol. glutamate 5-kinase (EC 2.7.2.11), encoded by Bacteroides_thetaiotaomicron_3731.RAST.CDS.4341.
- L-Glutamate 5-phosphate + H+ + NADPH <=> L-Glutamate 5-semialdehyde + NADP+ + phosphate in the cytosol. Glutamate-5-semialdehyde dehydrogenase, reversible (EC 1.2.1.41), encoded by Bacteroides_thetaiotaomicron_3731.RAST.CDS.4340.
- S-Adenosyl-L-methionine + H+ => S-Adenosylmethioninamine + CO2 in the cytosol. Adenosylmethionine Decarboxylase (EC 4.1.1.50), no gene assigned.
- 4-Guanidinobutanamide + H2O => 4-Guanidinobutanoate + Ammonium in the cytosol. amidase (EC 3.5.1.4), encoded by Bacteroides_thetaiotaomicron_3731.RAST.CDS.5578.
- H2O + 2-Phenylacetamide => Ammonium + phenylacetate in the cytosol. amidase (EC 3.5.1.4), encoded by Bacteroides_thetaiotaomicron_3731.RAST.CDS.5578.
- Acetamide + H2O => Acetate + Ammonium in the cytosol. amidase (EC 3.5.1.4), encoded by Bacteroides_thetaiotaomicron_3731.RAST.CDS.5578.
- Acrylamide + H2O => acrylate + Ammonium in the cytosol. amidase (EC 3.5.1.4), encoded by Bacteroides_thetaiotaomicron_3731.RAST.CDS.5578.
- L-arginine + H+ => agmatinium(2+) + CO2 in the cytosol. arginine decarboxylase (EC 4.1.1.19), encoded by Bacteroides_thetaiotaomicron_3731.RAST.CDS.1385.
- agmatinium(2+) + H2O => N-Carbamoylputrescine + Ammonium in the cytosol. Agmantine deiminase (EC 3.5.3.12), encoded by Bacteroides_thetaiotaomicron_3731.RAST.CDS.5577.
- agmatinium(2+) + H2O => Putrescine + Urea in the cytosol. agmatinase (EC 3.5.3.11), no gene assigned.
- 2-Oxoglutarate + erythro-4-hydroxy-L-glutamate(1-) => 4-hydroxy-2-oxoglutarate(2-) + L-glutamate in the cytosol. L-Erythro-4-Hydroxyglutamate:2-Oxoglutarate Aminotransferase (EC 2.6.1.1), encoded by Bacteroides_thetaiotaomicron_3731.RAST.CDS.4269 or Bacteroides_thetaiotaomicron_3731.RAST.CDS.1403 or Bacteroides_thetaiotaomicron_3731.RAST.CDS.1815 or Bacteroides_thetaiotaomicron_3731.RAST.CDS.1249 or Bacteroides_thetaiotaomicron_3731.RAST.CDS.19.
- 4-hydroxy-2-oxoglutarate(2-) <=> glyoxylate + Pyruvate in the cytosol. 2-dehydro-3-deoxy-phosphogluconate aldolase (EC 4.1.2.14), encoded by Bacteroides_thetaiotaomicron_3731.RAST.CDS.745 and Bacteroides_thetaiotaomicron_3731.RAST.CDS.745.
- 5-Methylthioadenosine + H2O => 5-Methylthio-D-ribose + Adenine in the cytosol. methylthioadenosine nucleosidase (EC 3.2.2.16), encoded by Bacteroides_thetaiotaomicron_3731.RAST.CDS.1099 and Bacteroides_thetaiotaomicron_3731.RAST.CDS.1099.
- NADP+ + L-proline <=> 1-Pyrroline-5-carboxylate + 2 H+ + NADPH in the cytosol. L-ProlineNADP+ 5-oxidoreductase (EC 1.5.1.2), encoded by Bacteroides_thetaiotaomicron_3731.RAST.CDS.2662 or Bacteroides_thetaiotaomicron_3731.RAST.CDS.4854.
- NAD+ + L-proline => 1-Pyrroline-5-carboxylate + 2 H+ + NADH in the cytosol. L-ProlineNAD+ 5-Oxidoreductase (EC 1.5.1.2, 1.5.99.8), encoded by Bacteroides_thetaiotaomicron_3731.RAST.CDS.4854 or Bacteroides_thetaiotaomicron_3731.RAST.CDS.2662.

Genes: Bacteroides_thetaiotaomicron_3731.RAST.CDS.1384, Bacteroides_thetaiotaomicron_3731.RAST.CDS.4339, Bacteroides_thetaiotaomicron_3731.RAST.CDS.2664, Bacteroides_thetaiotaomicron_3731.RAST.CDS.5577, Bacteroides_thetaiotaomicron_3731.RAST.CDS.5578, Bacteroides_thetaiotaomicron_3731.RAST.CDS.1385, Bacteroides_thetaiotaomicron_3731.RAST.CDS.745, Bacteroides_thetaiotaomicron_3731.RAST.CDS.4269, Bacteroides_thetaiotaomicron_3731.RAST.CDS.1403, Bacteroides_thetaiotaomicron_3731.RAST.CDS.1815, Bacteroides_thetaiotaomicron_3731.RAST.CDS.1249, Bacteroides_thetaiotaomicron_3731.RAST.CDS.19, Bacteroides_thetaiotaomicron_3731.RAST.CDS.4340, Bacteroides_thetaiotaomicron_3731.RAST.CDS.4341, Bacteroides_thetaiotaomicron_3731.RAST.CDS.1099, Bacteroides_thetaiotaomicron_3731.RAST.CDS.2662, Bacteroides_thetaiotaomicron_3731.RAST.CDS.4854